Urea cycle in Haloarcula salinisoli

Class: Nitrogen metabolism. Proteins placed by automatic annotation (unreviewed entries).

Sub-pathway: L-ornithine and urea from L-arginine
Step 1 of 1: arginase (EC 3.5.3.1). Genes: rocF (EGD98_04900, A0A8J7YKT3)
  L-arginine + H2O = urea + L-ornithine [RHEA:20569]
